Transport, Inner Membrane in Tepidiphilus margaritifer DSM 15129
Subsystem of EMBL GEMs Tepidiphilus margaritifer DSM 15129, a genome-scale metabolic model of Tepidiphilus margaritifer DSM 15129. It holds 124 reactions and 69 genes.
The model file names no subsystems; reactions are grouped by the subsystem or pathway that their identifiers have in BiGG, VMH, KEGG or MetaCyc, so a group may be only a fragment of its pathway.

reaction | equation | compartment | EC | gene rule | PMID
1,2 diacylglycerol transport via flipping (periplasm to cytoplasm, n-C16:1) | 1,2-Diacyl-sn-glycerol (dihexadec-9-enoyl, n-C16:1) [periplasm] → 1,2-Diacyl-sn-glycerol (dihexadec-9-enoyl, n-C16:1) [cytosol] | several | - | - | -
1,2 diacylglycerol transport via flipping (periplasm to cytoplasm, n-C18:1) | 1,2-Diacyl-sn-glycerol (dioctadec-11-enoyl, n-C18:1) [periplasm] → 1,2-Diacyl-sn-glycerol (dioctadec-11-enoyl, n-C18:1) [cytosol] | several | - | - | -
2-Acyl-sn-glycero-3-phosphatidate (n-C12:0) transporter via facilitated diffusion (periplasm) | 2-dodecanoyl-sn-glycerol 3-phosphate [periplasm] → 2-dodecanoyl-sn-glycerol 3-phosphate [cytosol] | several | - | WP_028874526.1 | -
2-Acyl-sn-glycero-3-phosphatidate (n-C14:1) transporter via facilitated diffusion (periplasm) | 2-tetradec-7-enoyl-sn-glycerol 3-phosphate [periplasm] → 2-tetradec-7-enoyl-sn-glycerol 3-phosphate [cytosol] | several | - | WP_028874526.1 | -
2-Acyl-sn-glycero-3-phosphatidate (n-C18:1) transporter via facilitated diffusion (periplasm) | 2-octadec-11-enoyl-sn-glycerol 3-phosphate [periplasm] → 2-octadec-11-enoyl-sn-glycerol 3-phosphate [cytosol] | several | - | WP_028874526.1 | -
2-Acyl-sn-glycero-3-phosphoethanolamine (n-C12:0) transporter via facilitated diffusion (periplasm) | 2-Acyl-sn-glycero-3-phosphoethanolamine (n-C12:0) [periplasm] → 2-Acyl-sn-glycero-3-phosphoethanolamine (n-C12:0) [cytosol] | several | - | WP_028874526.1 | -
2-Acyl-sn-glycero-3-phosphoethanolamine (n-C14:0) transporter via facilitated diffusion (periplasm) | 2-Acyl-sn-glycero-3-phosphoethanolamine (n-C14:0) [periplasm] → 2-Acyl-sn-glycero-3-phosphoethanolamine (n-C14:0) [cytosol] | several | - | WP_028874526.1 | -
2-Acyl-sn-glycero-3-phosphoethanolamine (n-C14:1) transporter via facilitated diffusion (periplasm) | 2-Acyl-sn-glycero-3-phosphoethanolamine (n-C14:1) [periplasm] → 2-Acyl-sn-glycero-3-phosphoethanolamine (n-C14:1) [cytosol] | several | - | WP_028874526.1 | -
2-Acyl-sn-glycero-3-phosphoethanolamine (n-C16:0) transporter via facilitated diffusion (periplasm) | 2-Acyl-sn-glycero-3-phosphoethanolamine (n-C16:0) [periplasm] → 2-Acyl-sn-glycero-3-phosphoethanolamine (n-C16:0) [cytosol] | several | - | WP_028874526.1 | -
2-Acyl-sn-glycero-3-phosphoethanolamine (n-C16:1) transporter via facilitated diffusion (periplasm) | 2-Acyl-sn-glycero-3-phosphoethanolamine (n-C16:1) [periplasm] → 2-Acyl-sn-glycero-3-phosphoethanolamine (n-C16:1) [cytosol] | several | - | WP_028874526.1 | -
2-Acyl-sn-glycero-3-phosphoethanolamine (n-C18:0) transporter via facilitated diffusion (periplasm) | 2-Acyl-sn-glycero-3-phosphoethanolamine (n-C18:0) [periplasm] → 2-Acyl-sn-glycero-3-phosphoethanolamine (n-C18:0) [cytosol] | several | - | WP_028874526.1 | -
2-Acyl-sn-glycero-3-phosphoethanolamine (n-C18:1) transporter via facilitated diffusion (periplasm) | 2-Acyl-sn-glycero-3-phosphoethanolamine (n-C18:1) [periplasm] → 2-Acyl-sn-glycero-3-phosphoethanolamine (n-C18:1) [cytosol] | several | - | WP_028874526.1 | -
2-Acyl-sn-glycero-3-phosphoglycerol (n-C12:0) transporter via facilitated diffusion (periplasm) | 2-Acyl-sn-glycero-3-phosphoglycerol (n-C12:0) [periplasm] → 2-Acyl-sn-glycero-3-phosphoglycerol (n-C12:0) [cytosol] | several | - | WP_028874526.1 | -
2-Acyl-sn-glycero-3-phosphoglycerol (n-C14:0) transporter via facilitated diffusion (periplasm) | 2-Acyl-sn-glycero-3-phosphoglycerol (n-C14:0) [periplasm] → 2-Acyl-sn-glycero-3-phosphoglycerol (n-C14:0) [cytosol] | several | - | WP_028874526.1 | -
2-Acyl-sn-glycero-3-phosphoglycerol (n-C14:1) transporter via facilitated diffusion (periplasm) | 2-Acyl-sn-glycero-3-phosphoglycerol (n-C14:1) [periplasm] → 2-Acyl-sn-glycero-3-phosphoglycerol (n-C14:1) [cytosol] | several | - | WP_028874526.1 | -
2-Acyl-sn-glycero-3-phosphoglycerol (n-C16:0) transporter via facilitated diffusion (periplasm) | 2-Acyl-sn-glycero-3-phosphoglycerol (n-C16:0) [periplasm] → 2-Acyl-sn-glycero-3-phosphoglycerol (n-C16:0) [cytosol] | several | - | WP_028874526.1 | -
2-Acyl-sn-glycero-3-phosphoglycerol (n-C16:1) transporter via facilitated diffusion (periplasm) | 2-Acyl-sn-glycero-3-phosphoglycerol (n-C16:1) [periplasm] → 2-Acyl-sn-glycero-3-phosphoglycerol (n-C16:1) [cytosol] | several | - | WP_028874526.1 | -
2-Acyl-sn-glycero-3-phosphoglycerol (n-C18:0) transporter via facilitated diffusion (periplasm) | 2-Acyl-sn-glycero-3-phosphoglycerol (n-C18:0) [periplasm] → 2-Acyl-sn-glycero-3-phosphoglycerol (n-C18:0) [cytosol] | several | - | WP_028874526.1 | -
2-Acyl-sn-glycero-3-phosphoglycerol (n-C18:1) transporter via facilitated diffusion (periplasm) | 2-Acyl-sn-glycero-3-phosphoglycerol (n-C18:1) [periplasm] → 2-Acyl-sn-glycero-3-phosphoglycerol (n-C18:1) [cytosol] | several | - | WP_028874526.1 | -
3OXOADPt LPAREN pp RPAREN | H+ [periplasm] + 3-Oxoadipate [periplasm] ⇌ H+ [cytosol] + 3-Oxoadipate [cytosol] | several | - | - | -
4 hydroxyphenylacetate transport in via proton symport periplasm | H+ [periplasm] + 4-Hydroxyphenylacetate [periplasm] → H+ [cytosol] + 4-Hydroxyphenylacetate [cytosol] | several | - | WP_028874471.1 or WP_028874698.1 | -
Acetate reversible transport via proton symport (periplasm) | Acetate [periplasm] + H+ [periplasm] ⇌ Acetate [cytosol] + H+ [cytosol] | several | - | WP_028874448.1 or WP_051240776.1 | -
Na+/Acetate symport (periplasm) | Acetate [periplasm] + Sodium [periplasm] ⇌ Acetate [cytosol] + Sodium [cytosol] | several | - | WP_028874219.1 or WP_028874448.1 | -
Adenine transport via proton symport (reversible) (periplasm) | Adenine [periplasm] + H+ [periplasm] ⇌ Adenine [cytosol] + H+ [cytosol] | several | - | WP_028874567.1 | -
D-alanyl-D-alanine (DalaDala) transport via ABC system (periplasm) | ATP [cytosol] + H2O [cytosol] + D-Alanyl-D-alanine [periplasm] → ADP [cytosol] + D-Alanyl-D-alanine [cytosol] + H+ [cytosol] + Phosphate [cytosol] | several | - | - | -
Aerobactin transport via ABC system (periplasm) | ATP [cytosol] + H2O [cytosol] + Aerobactin [periplasm] → ADP [cytosol] + Aerobactin [cytosol] + H+ [cytosol] + Phosphate [cytosol] | several | - | - | -
L-arginine transport via ABC system (periplasm) | ATP [cytosol] + H2O [cytosol] + L-Arginine [periplasm] → ADP [cytosol] + L-Arginine [cytosol] + H+ [cytosol] + Phosphate [cytosol] | several | 3.6.3.21 | (WP_028874726.1 and WP_028874728.1 and WP_051240725.1 and WP_051240727.1) or (WP_028875250.1 and WP_028875251.1 and WP_028875252.1 and WP_028875253.1) | -
Arginine/agmatine antiport (periplasm) | Agmatine [cytosol] + L-Arginine [periplasm] ⇌ L-Arginine [cytosol] + Agmatine [periplasm] | several | - | - | -
L-aspartate transport via ABC system (periplasm) | ATP [cytosol] + H2O [cytosol] + L-Aspartate [periplasm] → ADP [cytosol] + L-Aspartate [cytosol] + H+ [cytosol] + Phosphate [cytosol] | several | 3.6.3.21 | WP_028874726.1 and WP_028874728.1 and WP_051240725.1 and WP_051240727.1 | -
Aspartate transport via proton symport (2 H) (periplasm) | L-Aspartate [periplasm] + 2 H+ [periplasm] → L-Aspartate [cytosol] + 2 H+ [cytosol] | several | - | WP_051240776.1 | -
Butyrate transport via proton symport, reversible (periplasm) | Butyrate (n-C4:0) [periplasm] + H+ [periplasm] ⇌ Butyrate (n-C4:0) [cytosol] + H+ [cytosol] | several | - | WP_028874448.1 | -
Butyrate transport via sodium symport (periplasm) | Butyrate (n-C4:0) [periplasm] + Sodium [periplasm] → Butyrate (n-C4:0) [cytosol] + Sodium [cytosol] | several | - | WP_028874448.1 | -
Benzoate transport in via proton symport (periplasm) | H+ [periplasm] + Benzoate [periplasm] → H+ [cytosol] + Benzoate [cytosol] | several | - | WP_051240776.1 | -
Calcium transport via ABC system (periplasm) | ATP [cytosol] + H2O [cytosol] + Calcium [periplasm] → ADP [cytosol] + Calcium [cytosol] + H+ [cytosol] + Phosphate [cytosol] | several | 3.6.3.8 | WP_028875318.1 | -
Catechol transport via diffusion   periplasm | Catechol [periplasm] ⇌ Catechol [cytosol] | several | - | - | -
CO2 transporter via diffusion (periplasm) | CO2 [periplasm] ⇌ CO2 [cytosol] | several | - | none (spontaneous) | -
Chromate transport via ABC system (periplasm) | ATP [cytosol] + H2O [cytosol] + Chromate [periplasm] → ADP [cytosol] + H+ [cytosol] + Phosphate [cytosol] + Chromate [cytosol] | several | - | WP_028873851.1 and WP_028873860.1 and WP_028873861.1 and WP_037989186.1 | -
D-alanine transport in via proton symport (periplasm) | D-Alanine [periplasm] + H+ [periplasm] → D-Alanine [cytosol] + H+ [cytosol] | several | - | - | -
Ethanesulfonate transport via ABC system (periplasm) | ATP [cytosol] + H2O [cytosol] + Ethanesulfonate [periplasm] → ADP [cytosol] + Ethanesulfonate [cytosol] + H+ [cytosol] + Phosphate [cytosol] | several | - | (WP_028873852.1 and WP_037989185.1 and WP_051240515.1) or (WP_028874888.1 and WP_028874889.1 and WP_051240749.1) | -
Ethanol reversible transport via diffusion (periplasm) | Ethanol [periplasm] ⇌ Ethanol [cytosol] | several | - | none (spontaneous) | -
Fatty-acid--CoA ligase (isobutanoate transport via vectoral Co-A coupling) | ATP [cytosol] + CoA [cytosol] + H+ [periplasm] + Isobutyrate [periplasm] → AMP [cytosol] + H+ [cytosol] + Diphosphate [cytosol] + Isobutyryl-CoA [cytosol] | several | - | WP_028874245.1 | -
Fatty-acid--CoA ligase (butanoate transport via vectoral Co-A coupling) | ATP [cytosol] + CoA [cytosol] + Butyrate (n-C4:0) [periplasm] + H+ [periplasm] → AMP [cytosol] + Butanoyl-CoA [cytosol] + H+ [cytosol] + Diphosphate [cytosol] | several | - | WP_028874245.1 | -
Fatty-acid--CoA ligase (isovalerate transport via vectoral Co-A coupling) | ATP [cytosol] + CoA [cytosol] + H+ [periplasm] + 3-Methylbutanoic acid [periplasm] → AMP [cytosol] + H+ [cytosol] + Diphosphate [cytosol] + Isovaleryl-CoA [cytosol] | several | - | WP_028874245.1 | -
Iron (II) transport via ABC system (GTP) (periplasm) | GTP [cytosol] + H2O [cytosol] + Fe2+ [periplasm] → Fe2+ [cytosol] + GDP [cytosol] + H+ [cytosol] + Phosphate [cytosol] | several | - | WP_028875098.1 | -
Iron (III) transport via ABC system (GTP) (periplasm) | GTP [cytosol] + H2O [cytosol] + Fe3+ [periplasm] → Fe3+ [cytosol] + GDP [cytosol] + H+ [cytosol] + Phosphate [cytosol] | several | - | WP_028875098.1 | -
Enterochelin transport (secretion) | Enterochelin [cytosol] + H+ [periplasm] → H+ [cytosol] + Enterochelin [periplasm] | several | - | - | -
Ferrioxamine E fe transport via ABC system periplasm | ATP [cytosol] + H2O [cytosol] + Ferrioxamine-E-fe [periplasm] → ADP [cytosol] + H+ [cytosol] + Phosphate [cytosol] + Ferrioxamine-E-fe [cytosol] | several | - | - | -
Ferrioxamine E facilitated transport periplasm | Ferrioxamine-E [periplasm] ⇌ Ferrioxamine-E [cytosol] | several | - | - | -
Fumarate transport via proton symport (2 H) (periplasm) | Fumarate [periplasm] + 2 H+ [periplasm] → Fumarate [cytosol] + 2 H+ [cytosol] | several | - | WP_051240776.1 | -
L-glutamate transport via ABC system (periplasm) | ATP [cytosol] + H2O [cytosol] + L-Glutamate [periplasm] → ADP [cytosol] + L-Glutamate [cytosol] + H+ [cytosol] + Phosphate [cytosol] | several | 3.6.3.21 | WP_028874726.1 and WP_028874728.1 and WP_051240725.1 and WP_051240727.1 | -
Glycolate transport via proton symport, reversible (periplasm) | Glycolate [periplasm] + H+ [periplasm] ⇌ Glycolate [cytosol] + H+ [cytosol] | several | - | - | -
Glycolate transport via sodium symport (periplasm) | Glycolate [periplasm] + Sodium [periplasm] → Glycolate [cytosol] + Sodium [cytosol] | several | - | WP_028874219.1 | -
Glycerol transport via channel (periplasm) | Glycerol [cytosol] ⇌ Glycerol [periplasm] | several | - | none (spontaneous) | -
H2O transport via diffusion (periplasm) | H2O [periplasm] ⇌ H2O [cytosol] | several | - | none (spontaneous) | -
Hydrogen transport diffusion (periplasm) | H2 [periplasm] ⇌ H2 [cytosol] | several | - | none (spontaneous) | -
L-histidine transport via ABC system (periplasm) | ATP [cytosol] + H2O [cytosol] + L-Histidine [periplasm] → ADP [cytosol] + H+ [cytosol] + L-Histidine [cytosol] + Phosphate [cytosol] | several | 3.6.3.21 | WP_028874726.1 and WP_028874728.1 and WP_051240725.1 and WP_051240727.1 | -
L-isoleucine transport via ABC system (periplasm) | ATP [cytosol] + H2O [cytosol] + L-Isoleucine [periplasm] → ADP [cytosol] + H+ [cytosol] + L-Isoleucine [cytosol] + Phosphate [cytosol] | several | - | (WP_028874726.1 and WP_028874728.1 and WP_051240725.1 and WP_051240727.1) or (WP_028874354.1 and WP_028874356.1 and WP_028874357.1 and WP_028875390.1 and WP_051240793.1) or (WP_028875193.1 and WP_028875195.1 and WP_028875388.1 and WP_028875450.1 and WP_051240798.1) | -
Isethionate transport via ABC system (periplasm) | ATP [cytosol] + H2O [cytosol] + Isethionic acid [periplasm] → ADP [cytosol] + H+ [cytosol] + Isethionic acid [cytosol] + Phosphate [cytosol] | several | - | (WP_028873852.1 and WP_037989185.1 and WP_051240515.1) or (WP_028874888.1 and WP_028874889.1 and WP_051240749.1) | -
L-leucine transport via ABC system (periplasm) | ATP [cytosol] + H2O [cytosol] + L-Leucine [periplasm] → ADP [cytosol] + H+ [cytosol] + L-Leucine [cytosol] + Phosphate [cytosol] | several | - | (WP_028874354.1 and WP_028874356.1 and WP_028874357.1 and WP_051240793.1) or (WP_028874726.1 and WP_028874728.1 and WP_051240725.1 and WP_051240727.1) or (WP_028874354.1 and WP_028874356.1 and WP_028874357.1 and WP_028875390.1 and WP_051240793.1) or (WP_028875193.1 and WP_028875195.1 and WP_028875388.1 and WP_028875450.1 and WP_051240798.1) | -
L-lysine transport via ABC system (periplasm) | ATP [cytosol] + H2O [cytosol] + L-Lysine [periplasm] → ADP [cytosol] + H+ [cytosol] + L-Lysine [cytosol] + Phosphate [cytosol] | several | 3.6.3.21 | WP_028875250.1 and WP_028875251.1 and WP_028875252.1 and WP_028875253.1 | -
Malate transport via proton symport (2 H) (periplasm) | 2 H+ [periplasm] + L-Malate [periplasm] → 2 H+ [cytosol] + L-Malate [cytosol] | several | - | WP_051240776.1 | -
Methanol reversible transport via diffusion (periplasm) | Methanol [periplasm] ⇌ Methanol [cytosol] | several | - | none (spontaneous) | -
L-methionine transport via ABC system (periplasm) | ATP [cytosol] + H2O [cytosol] + L-Methionine [periplasm] → ADP [cytosol] + H+ [cytosol] + L-Methionine [cytosol] + Phosphate [cytosol] | several | - | (WP_028875312.1 and WP_028875313.1) or (WP_028875312.1 and WP_028875313.1 and WP_028875314.1) or (WP_028874726.1 and WP_028874728.1 and WP_051240725.1 and WP_051240727.1) | -
Methanesulfonate transport via ABC system (periplasm) | ATP [cytosol] + H2O [cytosol] + Methanesulfonate [periplasm] → ADP [cytosol] + H+ [cytosol] + Methanesulfonate [cytosol] + Phosphate [cytosol] | several | - | (WP_028873852.1 and WP_037989185.1 and WP_051240515.1) or (WP_028874888.1 and WP_028874889.1 and WP_051240749.1) | -
Nitrate transport in via proton symport (periplasm) | H+ [periplasm] + Nitrate [periplasm] → H+ [cytosol] + Nitrate [cytosol] | several | - | WP_037990251.1 | -
Oxaloacetate transport via proton symport 2 H  periplasm | 2 H+ [periplasm] + Oxaloacetate [periplasm] → 2 H+ [cytosol] + Oxaloacetate [cytosol] | several | - | WP_051240776.1 | -
Ornithine transport via ABC system (periplasm) | ATP [cytosol] + H2O [cytosol] + Ornithine [periplasm] → ADP [cytosol] + H+ [cytosol] + Ornithine [cytosol] + Phosphate [cytosol] | several | 3.6.3.21 | WP_028875250.1 and WP_028875251.1 and WP_028875252.1 and WP_028875253.1 | -
Orotate transport via proton symport (2 H) (periplasm) | 2 H+ [periplasm] + Orotate [periplasm] → 2 H+ [cytosol] + Orotate [cytosol] | several | - | WP_051240776.1 | -
Oxalate:Formate antiporter (periplasm) | Formate [cytosol] + Oxalate [periplasm] ⇌ Oxalate [cytosol] + Formate [periplasm] | several | - | - | -
Phosphatidate transport via ABC system (n-C12:0, periplasm) | ATP [cytosol] + H2O [cytosol] + 1,2-didodecanoyl-sn-glycerol 3-phosphate [cytosol] → ADP [cytosol] + H+ [cytosol] + Phosphate [cytosol] + 1,2-didodecanoyl-sn-glycerol 3-phosphate [periplasm] | several | - | WP_028873918.1 | -
Phosphatidate transport via ABC system (n-C14:0, periplasm) | ATP [cytosol] + H2O [cytosol] + 1,2-ditetradecanoyl-sn-glycerol 3-phosphate [cytosol] → ADP [cytosol] + H+ [cytosol] + Phosphate [cytosol] + 1,2-ditetradecanoyl-sn-glycerol 3-phosphate [periplasm] | several | - | WP_028873918.1 | -
Phosphatidate transport via ABC system (n-C14:1, periplasm) | ATP [cytosol] + H2O [cytosol] + 1,2-ditetradec-7-enoyl-sn-glycerol 3-phosphate [cytosol] → ADP [cytosol] + H+ [cytosol] + Phosphate [cytosol] + 1,2-ditetradec-7-enoyl-sn-glycerol 3-phosphate [periplasm] | several | - | WP_028873918.1 | -
Phosphatidate transport via ABC system (n-C16:0, periplasm) | ATP [cytosol] + H2O [cytosol] + 1,2-dihexadecanoyl-sn-glycerol 3-phosphate [cytosol] → ADP [cytosol] + H+ [cytosol] + Phosphate [cytosol] + 1,2-dihexadecanoyl-sn-glycerol 3-phosphate [periplasm] | several | - | WP_028873918.1 | -
Phosphatidate transport via ABC system (n-C16:1, periplasm) | ATP [cytosol] + H2O [cytosol] + 1,2-dihexadec-9-enoyl-sn-glycerol 3-phosphate [cytosol] → ADP [cytosol] + H+ [cytosol] + Phosphate [cytosol] + 1,2-dihexadec-9-enoyl-sn-glycerol 3-phosphate [periplasm] | several | - | WP_028873918.1 | -
Phosphatidate transport via ABC system (n-C18:0, periplasm) | ATP [cytosol] + H2O [cytosol] + 1,2-dioctadecanoyl-sn-glycerol 3-phosphate [cytosol] → ADP [cytosol] + H+ [cytosol] + Phosphate [cytosol] + 1,2-dioctadecanoyl-sn-glycerol 3-phosphate [periplasm] | several | - | WP_028873918.1 | -
Phosphatidate transport via ABC system (n-C18:1, periplasm) | ATP [cytosol] + H2O [cytosol] + 1,2-dioctadec-11-enoyl-sn-glycerol 3-phosphate [cytosol] → ADP [cytosol] + H+ [cytosol] + Phosphate [cytosol] + 1,2-dioctadec-11-enoyl-sn-glycerol 3-phosphate [periplasm] | several | - | WP_028873918.1 | -
Phenylacetic acid transport via sodium symport MSF | Sodium [periplasm] + Phenylacetic acid [periplasm] ⇌ Sodium [cytosol] + Phenylacetic acid [cytosol] | several | - | WP_028874219.1 | -
Phosphatidylethanolamine transport via ABC system (n-C12:0, periplasm) | ATP [cytosol] + H2O [cytosol] + Phosphatidylethanolamine (didodecanoyl, n-C12:0) [cytosol] → ADP [cytosol] + H+ [cytosol] + Phosphate [cytosol] + Phosphatidylethanolamine (didodecanoyl, n-C12:0) [periplasm] | several | - | WP_028873732.1 or WP_028873918.1 | -
Phosphatidylethanolamine transport via ABC system (n-C14:0, periplasm) | ATP [cytosol] + H2O [cytosol] + Phosphatidylethanolamine (ditetradecanoyl, n-C14:0) [cytosol] → ADP [cytosol] + H+ [cytosol] + Phosphate [cytosol] + Phosphatidylethanolamine (ditetradecanoyl, n-C14:0) [periplasm] | several | - | WP_028873918.1 | -
Phosphatidylethanolamine transport via ABC system (n-C14:1, periplasm) | ATP [cytosol] + H2O [cytosol] + Phosphatidylethanolamine (ditetradec-7-enoyl, n-C14:1) [cytosol] → ADP [cytosol] + H+ [cytosol] + Phosphate [cytosol] + Phosphatidylethanolamine (ditetradec-7-enoyl, n-C14:1) [periplasm] | several | - | WP_028873918.1 | -
Phosphatidylethanolamine transport via ABC system (n-C16:0, periplasm) | ATP [cytosol] + H2O [cytosol] + Phosphatidylethanolamine (dihexadecanoyl, n-C16:0) [cytosol] → ADP [cytosol] + H+ [cytosol] + Phosphate [cytosol] + Phosphatidylethanolamine (dihexadecanoyl, n-C16:0) [periplasm] | several | - | WP_028873732.1 or WP_028873918.1 | -
Phosphatidylethanolamine transport via ABC system (n-C16:1, periplasm) | ATP [cytosol] + H2O [cytosol] + Phosphatidylethanolamine (dihexadec-9enoyl, n-C16:1) [cytosol] → ADP [cytosol] + H+ [cytosol] + Phosphate [cytosol] + Phosphatidylethanolamine (dihexadec-9enoyl, n-C16:1) [periplasm] | several | - | WP_028873732.1 or WP_028873918.1 | -
Phosphatidylethanolamine transport via ABC system (n-C18:0, periplasm) | ATP [cytosol] + H2O [cytosol] + Phosphatidylethanolamine (dioctadecanoyl, n-C18:0) [cytosol] → ADP [cytosol] + H+ [cytosol] + Phosphate [cytosol] + Phosphatidylethanolamine (dioctadecanoyl, n-C18:0) [periplasm] | several | - | WP_028873732.1 or WP_028873918.1 | -
Phosphatidylethanolamine transport via ABC system (n-C18:1, periplasm) | ATP [cytosol] + H2O [cytosol] + Phosphatidylethanolamine (dioctadec-11-enoyl, n-C18:1) [cytosol] → ADP [cytosol] + H+ [cytosol] + Phosphate [cytosol] + Phosphatidylethanolamine (dioctadec-11-enoyl, n-C18:1) [periplasm] | several | - | WP_028873732.1 or WP_028873918.1 | -
Phosphatidylglycerol transport via ABC system (n-C12:0, periplasm) | ATP [cytosol] + H2O [cytosol] + Phosphatidylglycerol (didodecanoyl, n-C12:0) [cytosol] → ADP [cytosol] + H+ [cytosol] + Phosphate [cytosol] + Phosphatidylglycerol (didodecanoyl, n-C12:0) [periplasm] | several | - | WP_028873918.1 | -
Phosphatidylglycerol transport via ABC system (n-C14:0, periplasm) | ATP [cytosol] + H2O [cytosol] + Phosphatidylglycerol (ditetradecanoyl, n-C14:0) [cytosol] → ADP [cytosol] + H+ [cytosol] + Phosphate [cytosol] + Phosphatidylglycerol (ditetradecanoyl, n-C14:0) [periplasm] | several | - | WP_028873918.1 | -
Phosphatidylglycerol transport via ABC system (n-C14:1, periplasm) | ATP [cytosol] + H2O [cytosol] + Phosphatidylglycerol (ditetradec-7-enoyl, n-C14:1) [cytosol] → ADP [cytosol] + H+ [cytosol] + Phosphate [cytosol] + Phosphatidylglycerol (ditetradec-7-enoyl, n-C14:1) [periplasm] | several | - | WP_028873918.1 | -
Phosphatidylglycerol transport via ABC system (n-C16:0, periplasm) | ATP [cytosol] + H2O [cytosol] + Phosphatidylglycerol (dihexadecanoyl, n-C16:0) [cytosol] → ADP [cytosol] + H+ [cytosol] + Phosphate [cytosol] + Phosphatidylglycerol (dihexadecanoyl, n-C16:0) [periplasm] | several | - | WP_028873918.1 | -
Phosphatidylglycerol transport via ABC system (n-C16:1, periplasm) | ATP [cytosol] + H2O [cytosol] + Phosphatidylglycerol (dihexadec-9-enoyl, n-C16:1) [cytosol] → ADP [cytosol] + H+ [cytosol] + Phosphate [cytosol] + Phosphatidylglycerol (dihexadec-9-enoyl, n-C16:1) [periplasm] | several | - | WP_028873918.1 | -
Phosphatidylglycerol transport via ABC system (n-C18:0, periplasm) | ATP [cytosol] + H2O [cytosol] + Phosphatidylglycerol (dioctadecanoyl, n-C18:0) [cytosol] → ADP [cytosol] + H+ [cytosol] + Phosphate [cytosol] + Phosphatidylglycerol (dioctadecanoyl, n-C18:0) [periplasm] | several | - | WP_028873918.1 | -
Phosphatidylglycerol transport via ABC system (n-C18:1, periplasm) | ATP [cytosol] + H2O [cytosol] + Phosphatidylglycerol (dioctadec-11-enoyl, n-C18:1) [cytosol] → ADP [cytosol] + H+ [cytosol] + Phosphate [cytosol] + Phosphatidylglycerol (dioctadec-11-enoyl, n-C18:1) [periplasm] | several | - | WP_028873918.1 | -
Phosphatidylglycerophosphate transport via ABC system (n-C12:0, periplasm) | ATP [cytosol] + H2O [cytosol] + Phosphatidylglycerophosphate (didodecanoyl, n-C12:0) [cytosol] → ADP [cytosol] + H+ [cytosol] + Phosphate [cytosol] + Phosphatidylglycerophosphate (didodecanoyl, n-C12:0) [periplasm] | several | - | WP_028873732.1 or WP_028873918.1 | -
Phosphatidylglycerophosphate transport via ABC system (n-C14:0, periplasm) | ATP [cytosol] + H2O [cytosol] + Phosphatidylglycerophosphate (ditetradecanoyl, n-C14:0) [cytosol] → ADP [cytosol] + H+ [cytosol] + Phosphate [cytosol] + Phosphatidylglycerophosphate (ditetradecanoyl, n-C14:0) [periplasm] | several | - | WP_028873918.1 | -
Phosphatidylglycerophosphate transport via ABC system (n-C14:1, periplasm) | ATP [cytosol] + H2O [cytosol] + Phosphatidylglycerophosphate (ditetradec-7-enoyl, n-C14:1) [cytosol] → ADP [cytosol] + H+ [cytosol] + Phosphate [cytosol] + Phosphatidylglycerophosphate (ditetradec-7-enoyl, n-C14:1) [periplasm] | several | - | WP_028873918.1 | -
Phosphatidylglycerophosphate transport via ABC system (n-C16:0, periplasm) | ATP [cytosol] + H2O [cytosol] + Phosphatidylglycerophosphate (dihexadecanoyl, n-C16:0) [cytosol] → ADP [cytosol] + H+ [cytosol] + Phosphate [cytosol] + Phosphatidylglycerophosphate (dihexadecanoyl, n-C16:0) [periplasm] | several | - | WP_028873732.1 or WP_028873918.1 | -
Phosphatidylglycerophosphate transport via ABC system (n-C16:1, periplasm) | ATP [cytosol] + H2O [cytosol] + Phosphatidylglycerophosphate (dihexadec-9-enoyl, n-C16:1) [cytosol] → ADP [cytosol] + H+ [cytosol] + Phosphate [cytosol] + Phosphatidylglycerophosphate (dihexadec-9-enoyl, n-C16:1) [periplasm] | several | - | WP_028873732.1 or WP_028873918.1 | -
Phosphatidylglycerophosphate transport via ABC system (n-C18:0, periplasm) | ATP [cytosol] + H2O [cytosol] + Phosphatidylglycerophosphate (dioctadecanoyl, n-C18:0) [cytosol] → ADP [cytosol] + H+ [cytosol] + Phosphate [cytosol] + Phosphatidylglycerophosphate (dioctadecanoyl, n-C18:0) [periplasm] | several | - | WP_028873732.1 or WP_028873918.1 | -
Phosphatidylglycerophosphate transport via ABC system (n-C18:1, periplasm) | ATP [cytosol] + H2O [cytosol] + Phosphatidylglycerophosphate (dioctadec-11-enoyl, n-C18:1) [cytosol] → ADP [cytosol] + H+ [cytosol] + Phosphate [cytosol] + Phosphatidylglycerophosphate (dioctadec-11-enoyl, n-C18:1) [periplasm] | several | - | WP_028873732.1 or WP_028873918.1 | -
Protoheme transport via ABC system (periplasm) | ATP [cytosol] + H2O [cytosol] + Protoheme [cytosol] → ADP [cytosol] + H+ [cytosol] + Phosphate [cytosol] + Protoheme [periplasm] | several | 3.6.3.41 | (WP_028874577.1 and WP_028874578.1 and WP_028874579.1) or (WP_028874682.1 and WP_028874814.1 and WP_028874815.1) | -
L-phenylalanine reversible transport via proton symport (periplasm) | H+ [periplasm] + L-Phenylalanine [periplasm] ⇌ H+ [cytosol] + L-Phenylalanine [cytosol] | several | - | WP_028874371.1 or WP_037990277.1 | -
Phosphate transport in via three Na+ symporter (periplasm) | 3 Sodium [periplasm] + Phosphate [periplasm] → 3 Sodium [cytosol] + Phosphate [cytosol] | several | - | WP_028874410.1 | -
H+/Propionate symporter (periplasm) | H+ [periplasm] + Propionate (n-C3:0) [periplasm] → H+ [cytosol] + Propionate (n-C3:0) [cytosol] | several | - | WP_028874448.1 | -
Na+/Propionate symporter (periplasm) | Sodium [periplasm] + Propionate (n-C3:0) [periplasm] → Sodium [cytosol] + Propionate (n-C3:0) [cytosol] | several | - | WP_028874448.1 | -
L-proline transport via ABC system (periplasm) | ATP [cytosol] + H2O [cytosol] + L-Proline [periplasm] → ADP [cytosol] + H+ [cytosol] + Phosphate [cytosol] + L-Proline [cytosol] | several | - | WP_028874726.1 and WP_028874728.1 and WP_051240725.1 and WP_051240727.1 | -
L-Prolinylglycine (Pro-Gly) transport via ABC system (periplasm) | ATP [cytosol] + H2O [cytosol] + L-Prolinylglycine [periplasm] → ADP [cytosol] + H+ [cytosol] + Phosphate [cytosol] + L-Prolinylglycine [cytosol] | several | - | - | -
Putrescine transport via ABC system (periplasm) | ATP [cytosol] + H2O [cytosol] + Putrescine [periplasm] → ADP [cytosol] + H+ [cytosol] + Phosphate [cytosol] + Putrescine [cytosol] | several | 3.6.3.31 | (WP_028873800.1 and WP_028874938.1 and WP_051240755.1 and WP_088178702.1) or (WP_028874938.1 and WP_051240755.1 and WP_051240756.1 and WP_088178702.1) or (WP_028875361.1 and WP_028875363.1 and WP_028875364.1 and WP_051240827.1) | -
Pyruvate reversible transport via proton symport (periplasm) | H+ [periplasm] + Pyruvate [periplasm] ⇌ H+ [cytosol] + Pyruvate [cytosol] | several | - | WP_028874448.1 | -
Pyruvate transport via sodium symport | Sodium [periplasm] + Pyruvate [periplasm] → Sodium [cytosol] + Pyruvate [cytosol] | several | - | WP_028874448.1 | -
Sulfite transport via ABC system (periplasm) | ATP [cytosol] + H2O [cytosol] + Sulfite [periplasm] → ADP [cytosol] + H+ [cytosol] + Phosphate [cytosol] + Sulfite [cytosol] | several | - | WP_028873851.1 and WP_028873860.1 and WP_028873861.1 and WP_037989186.1 | -
Spermidine transport via ABC system (periplasm) | ATP [cytosol] + H2O [cytosol] + Spermidine [periplasm] → ADP [cytosol] + H+ [cytosol] + Phosphate [cytosol] + Spermidine [cytosol] | several | 3.6.3.31 | WP_028875361.1 and WP_028875363.1 and WP_028875364.1 and WP_051240827.1 | -
Taurine transport via ABC system (periplasm) | ATP [cytosol] + H2O [cytosol] + Taurine [periplasm] → ADP [cytosol] + H+ [cytosol] + Phosphate [cytosol] + Taurine [cytosol] | several | 3.6.3.36 | (WP_028873852.1 and WP_037989185.1 and WP_051240515.1) or (WP_028874888.1 and WP_028874889.1 and WP_051240749.1) | -
Toluene transport via diffusion | Toluene [periplasm] ⇌ Toluene [cytosol] | several | - | - | -
L-tyrosine reversible transport via proton symport (periplasm) | H+ [periplasm] + L-Tyrosine [periplasm] ⇌ H+ [cytosol] + L-Tyrosine [cytosol] | several | - | WP_028874371.1 or WP_037990277.1 | -
L-valine transport via ABC system (periplasm) | ATP [cytosol] + H2O [cytosol] + L-Valine [periplasm] → ADP [cytosol] + H+ [cytosol] + Phosphate [cytosol] + L-Valine [cytosol] | several | - | (WP_028874726.1 and WP_028874728.1 and WP_051240725.1 and WP_051240727.1) or (WP_028874354.1 and WP_028874356.1 and WP_028874357.1 and WP_028875390.1 and WP_051240793.1) or (WP_028875193.1 and WP_028875195.1 and WP_028875388.1 and WP_028875450.1 and WP_051240798.1) | -
L-cysteine uptake via ABC system (periplasm) | ATP [cytosol] + H2O [cytosol] + L-Cysteine [periplasm] → ADP [cytosol] + L-Cysteine [cytosol] + H+ [cytosol] + Phosphate [cytosol] | several | 3.6.3.21 | - | -
L-cysteine export via facilitated transport | L-Cysteine [cytosol] → L-Cysteine [periplasm] | several | - | WP_037989444.1 or WP_051240627.1 | -
D-arabinose transport via proton symport (periplasm) | H+ [periplasm] + D Arabinose [periplasm] → H+ [cytosol] + D Arabinose [cytosol] | several | - | WP_028874759.1 | -
D-arabinose transport via proton antiport (periplasm) | H+ [periplasm] + D Arabinose [cytosol] → H+ [cytosol] + D Arabinose [periplasm] | several | - | - | -
Indole transport via proton symport, irreversible (periplasm) | H+ [cytosol] + Indole [cytosol] → H+ [periplasm] + Indole [periplasm] | several | - | WP_037989223.1 or (WP_028874001.1 and WP_037989223.1) or (WP_028874001.1 and WP_037989223.1 and WP_037989893.1) | -
Indole transport via proton symport, reversible (periplasm) | H+ [periplasm] + Indole [periplasm] ⇌ H+ [cytosol] + Indole [cytosol] | several | - | - | -
Succinate transport via proton symport (2 H) (periplasm) | 2 H+ [periplasm] + Succinate [periplasm] → 2 H+ [cytosol] + Succinate [cytosol] | several | - | WP_051240776.1 | -
Succinate transport out via proton antiport (periplasm) | Succinate [cytosol] + H+ [periplasm] → H+ [cytosol] + Succinate [periplasm] | several | - | - | -
L-threonine transport via ABC system (periplasm) | ATP [cytosol] + H2O [cytosol] + L-Threonine [periplasm] → ADP [cytosol] + H+ [cytosol] + Phosphate [cytosol] + L-Threonine [cytosol] | several | - | WP_028874354.1 and WP_028874356.1 and WP_028874357.1 and WP_028875390.1 and WP_051240793.1 | -
L-threonine efflux transport via proton antiport (periplasm) | L-Threonine [cytosol] + H+ [periplasm] → H+ [cytosol] + L-Threonine [periplasm] | several | - | WP_037989806.1 | -

Genes: WP_028874526.1, WP_028874471.1, WP_028874698.1, WP_028874448.1, WP_051240776.1, WP_028874219.1, WP_028874567.1, WP_028874726.1, WP_028874728.1, WP_051240725.1, WP_051240727.1, WP_028875250.1, WP_028875251.1, WP_028875252.1, WP_028875253.1, WP_028875318.1, WP_028873851.1, WP_028873860.1, WP_028873861.1, WP_037989186.1, WP_037989444.1, WP_051240627.1, WP_028874759.1, WP_028873852.1, WP_037989185.1, WP_051240515.1, WP_028874888.1, WP_028874889.1, WP_051240749.1, WP_028874245.1, WP_028875098.1, WP_028874354.1, WP_028874356.1, WP_028874357.1, WP_028875390.1, WP_051240793.1, WP_028875193.1, WP_028875195.1, WP_028875388.1, WP_028875450.1, WP_051240798.1, WP_037989223.1, WP_028874001.1, WP_037989893.1, WP_028875312.1, WP_028875313.1, WP_028875314.1, WP_037990251.1, WP_028873918.1, WP_028873732.1, WP_028874577.1, WP_028874578.1, WP_028874579.1, WP_028874682.1, WP_028874814.1, WP_028874815.1, WP_028874371.1, WP_037990277.1, WP_028874410.1, WP_028873800.1, WP_028874938.1, WP_051240755.1, WP_088178702.1, WP_051240756.1, WP_028875361.1, WP_028875363.1, WP_028875364.1, WP_051240827.1, WP_037989806.1